Peptidoglycan degradation in Vibrio celticus

Class: Cell wall degradation. Proteins placed by automatic annotation (unreviewed entries).

Member. Genes: mpaA (VCE7224_00260, A0A1C3J8R4)
  L-alanyl-gamma-D-glutamyl-meso-2,6-diaminopimelate + H2O = L-alanyl-D-glutamate + meso-2,6-diaminopimelate [RHEA:28398]
